Methylglyoxal degradation in Pseudomonas syringae pv. syringae B728a

Class: Secondary metabolite metabolism. Proteins placed by automatic annotation (unreviewed entries).

Sub-pathway: (R)-lactate from methylglyoxal
Step 1 of 2: lactoylglutathione lyase (EC 4.4.1.5). Genes: Psyr_2973 (Q4ZS65)
  (R)-S-lactoylglutathione = methylglyoxal + glutathione [RHEA:19069]
